L-lysine biosynthesis via DAP pathway in Shimia isoporae

Class: Amino-acid biosynthesis. Proteins placed by automatic annotation (unreviewed entries).

Sub-pathway: (S)-tetrahydrodipicolinate from L-aspartate
Step 1 of 4: aspartate kinase (EC 2.7.2.4). Genes: BXY66_2063 (A0A4R1NP47)
  L-aspartate + ATP = 4-phospho-L-aspartate + ADP [RHEA:23776]
Step 2 of 4: aspartate-semialdehyde dehydrogenase (EC 1.2.1.11). Genes: asd (BXY66_0019, A0A4R1NRW6)
  L-aspartate 4-semialdehyde + phosphate + NADP(+) = 4-phospho-L-aspartate + NADPH + H(+) [RHEA:24284]
Step 3 of 4: 4-hydroxy-tetrahydrodipicolinate synthase (EC 4.3.3.7). Genes: dapA (BXY66_2799, A0A4R1N8Q0)
  L-aspartate 4-semialdehyde + pyruvate = (2S,4S)-4-hydroxy-2,3,4,5-tetrahydrodipicolinate + H2O + H(+) [RHEA:34171]
Step 4 of 4: 4-hydroxy-tetrahydrodipicolinate reductase (EC 1.17.1.8). Genes: dapB (BXY66_2603, A0A4V2Q273)
  (S)-2,3,4,5-tetrahydrodipicolinate + NADP(+) + H2O = (2S,4S)-4-hydroxy-2,3,4,5-tetrahydrodipicolinate + NADPH + H(+) [RHEA:35331]
  (S)-2,3,4,5-tetrahydrodipicolinate + NAD(+) + H2O = (2S,4S)-4-hydroxy-2,3,4,5-tetrahydrodipicolinate + NADH + H(+) [RHEA:35323]

Sub-pathway: LL-2,6-diaminopimelate from (S)-tetrahydrodipicolinate (succinylase route)
Step 1 of 3: 2,3,4,5-tetrahydropyridine-2,6-dicarboxylate N-succinyltransferase (EC 2.3.1.117). Genes: dapD (BXY66_3665, A0A4R1N1G7)
  (S)-2,3,4,5-tetrahydrodipicolinate + succinyl-CoA + H2O = (S)-2-succinylamino-6-oxoheptanedioate + CoA [RHEA:17325]
Step 3 of 3: succinyl-diaminopimelate desuccinylase (EC 3.5.1.18). Genes: dapE (BXY66_3671, A0A4R1N614)
  N-succinyl-(2S,6S)-2,6-diaminopimelate + H2O = (2S,6S)-2,6-diaminopimelate + succinate [RHEA:22608]

Sub-pathway: DL-2,6-diaminopimelate from LL-2,6-diaminopimelate
Step 1 of 1: diaminopimelate epimerase (EC 5.1.1.7). Genes: dapF (BXY66_2680, A0A4R1N477)
  (2S,6S)-2,6-diaminopimelate = meso-2,6-diaminopimelate [RHEA:15393]

Sub-pathway: L-lysine from DL-2,6-diaminopimelate
Step 1 of 1: diaminopimelate decarboxylase (EC 4.1.1.20). Genes: lysA (BXY66_0556, A0A4R1NLE2)
  meso-2,6-diaminopimelate + H(+) = L-lysine + CO2 [RHEA:15101]
